A KEGG organism pathway
Organism: Fretibacterium fastidiosum (Prokaryotes > Bacteria > Synergistota > Fretibacterium)
Derived from the reference map by orthology, which does not show that the pathway is active here.
Only part of this genome's gene assignments is listed here.

Reaction sequence 1 (genes listed for only part of it):
1) L-Aspartate => 4-Phospho-L-aspartate. ATP + L-Aspartate <=> ADP + 4-Phospho-L-aspartate (R00480, EC 2.7.2.4). Catalysed by aspartate kinase: SY1_24140.
2) 4-Phospho-L-aspartate => L-Aspartate 4-semialdehyde. L-Aspartate 4-semialdehyde + Orthophosphate + NADP+ <=> 4-Phospho-L-aspartate + NADPH + H+ (R02291, EC 1.2.1.11). Catalysed by aspartate-semialdehyde dehydrogenase: SY1_24160.
3) L-Aspartate 4-semialdehyde => (2S,4S)-4-Hydroxy-2,3,4,5-tetrahydrodipicolinate. Reaction R10147.
4) (2S,4S)-4-Hydroxy-2,3,4,5-tetrahydrodipicolinate => 2,3,4,5-Tetrahydrodipicolinate. Reaction R04198 or R04199.
5) 2,3,4,5-Tetrahydrodipicolinate <=> LL-2,6-Diaminoheptanedioate. Reaction R07613.
6) LL-2,6-Diaminoheptanedioate <=> meso-2,6-Diaminoheptanedioate (R02735, EC 5.1.1.7). Catalysed by diaminopimelate epimerase: SY1_14630.
7) meso-2,6-Diaminoheptanedioate => L-Lysine. meso-2,6-Diaminoheptanedioate <=> L-Lysine + CO2 (R00451, EC 4.1.1.20). Catalysed by diaminopimelate decarboxylase: SY1_23680.

Further reactions:
L-Homoserine <=> L-Aspartate 4-semialdehyde. L-Homoserine + NAD+ <=> L-Aspartate 4-semialdehyde + NADH + H+ (R01773, EC 1.1.1.3). Catalysed by homoserine dehydrogenase: SY1_24150.
L-Homoserine <=> L-Aspartate 4-semialdehyde. L-Homoserine + NADP+ <=> L-Aspartate 4-semialdehyde + NADPH + H+ (R01775, EC 1.1.1.3). Catalysed by homoserine dehydrogenase: SY1_24150.

The pathway described above: Lysine biosynthesis - Fretibacterium fastidiosum
KEGG pathway sbr00300
Class: Metabolism > Amino acid metabolism
